Carbohydrates and related molecules in Chryseobacterium daeguense DSM 19388
Subsystem of EMBL GEMs Chryseobacterium daeguense DSM 19388, a genome-scale metabolic model of Chryseobacterium daeguense DSM 19388. It holds 5 reactions and 3 genes.
The model file names no subsystems; reactions are grouped by the subsystem or pathway that their identifiers have in BiGG, VMH, KEGG or MetaCyc, so a group may be only a fragment of its pathway.

1. Arabinose reductase, EC 1.1.1.2, 1.1.1.21
   L-Arabinose + H+ + NADPH <=> NADP+ + L Arabinitol  (cytosol)
   Genes: WP_027379216.1

2. FORAMD, EC 3.5.1.49
   H2O + Formamide => Formate + Ammonium  (cytosol)

3. Gluconokinase, EC 2.7.1.12
   ATP + D Gluconate => 6-Phospho-D-gluconate + ADP + H+  (cytosol)
   Genes: WP_034752054.1

4. Alpha N arabinofuranosidase
   3 H2O + Alpha L Arabinan => 3 L-Arabinose  (extracellular space)
   Genes: WP_027379643.1

5. Methyl cis aconitase
   2-Methylcitrate <=> Methylisocitrate  (cytosol)